Amino acid metabolism > degradation > branched-chain amino acid > leucine > methylcrotonoyl-CoA carboxylase complex > beta subunit
Galdieria sulphuraria, MapMan bin assignment (Mercator4 X4, Ensembl Plants 39)

Identifier: 4.2.7.5.1.2
Parent bin: Amino acid metabolism > degradation > branched-chain amino acid > leucine > methylcrotonoyl-CoA carboxylase complex

Genes assigned to this bin (2):
- Gasu_53470 (propionyl-CoA carboxylase beta chain)
- Gasu_53890 (3-methylcrotonyl-CoA carboxylase beta subunit)
